Novobiocin biosynthesis - Rhodocytophaga rosea
KEGG pathway rhoz00401
Organism: Rhodocytophaga rosea (Prokaryotes > Bacteria > Bacteroidota > Rhodocytophaga)
Derived from the reference map by orthology, which does not show that the pathway is active here.
Class: Metabolism > Biosynthesis of other secondary metabolites

## Reactions
  L-Tyrosine <=> 3-(4-Hydroxyphenyl)pyruvate. L-Tyrosine + 2-Oxoglutarate <=> 3-(4-Hydroxyphenyl)pyruvate + L-Glutamate (R00734, EC 2.6.1.1, 2.6.1.9). Catalysed by aspartate aminotransferase: GXP67_09455; histidinol-phosphate aminotransferase: GXP67_18995, GXP67_19000, hisC (GXP67_27525).
  Prephenate => 3-(4-Hydroxyphenyl)pyruvate. Prephenate + NAD+ <=> 3-(4-Hydroxyphenyl)pyruvate + CO2 + NADH + H+ (R01728, EC 1.3.1.12). Catalysed by prephenate dehydrogenase: GXP67_14970.
